Organism: Homo sapiens
Evidence: text mining, prediction, high-throughput screens or automatic expansion of pathway diagrams; not curated as such by hand

Text-mined or predicted regulation:
- Transcription factors without a cited paper, each regulates transcription of [this gene product]: CEBPA [ARACNe-GTEx, PAZAR, DoRothEA confidence D]; CTCF, FOXA1, HNF4A, SOX2, STAT1, ZNF263 [PAZAR, DoRothEA confidence D]; IRF9 [ReMap, DoRothEA confidence D]

Target: KCNE3
Identifier: Q9Y6H6
Protein name: Potassium voltage-gated channel subfamily E member 3